Transport in Kocuria kristinae NBRC 15354
Subsystem of EMBL GEMs Kocuria kristinae NBRC 15354, a genome-scale metabolic model of Kocuria kristinae NBRC 15354. It holds 74 reactions and 51 genes.
The model file names no subsystems; reactions are grouped by the subsystem or pathway that their identifiers have in BiGG, VMH, KEGG or MetaCyc, so a group may be only a fragment of its pathway.

reaction | equation | compartment | EC | gene rule | PMID
2  hydroxymethyl phenol transport inout via proton symport | H+ [extracellular space] + 2 Hydroxymethyl phenol [extracellular space] ⇌ H+ [cytosol] + 2 Hydroxymethyl phenol [cytosol] | several | - | - | -
2 Phosphoglycolate transport inout via proton symport | H+ [extracellular space] + 2-Phosphoglycolate [extracellular space] ⇌ 2-Phosphoglycolate [cytosol] + H+ [cytosol] | several | - | - | -
4-hydroxy-L-threonine transport | 4-Hydroxy-L-threonine [extracellular space] ⇌ 4-Hydroxy-L-threonine [periplasm] | several | - | - | -
L arabinitol transport via passive diffusion | L Arabinitol [extracellular space] ⇌ L Arabinitol [cytosol] | several | - | - | -
4 aminobenzoate extracellular to cytosol | 4-Aminobenzoate [extracellular space] ⇌ 4-Aminobenzoate [cytosol] | several | - | - | -
Agmatine/putrescine antiporter (periplasm) | Putrescine [cytosol] + Agmatine [periplasm] ⇌ Agmatine [cytosol] + Putrescine [periplasm] | several | - | WP_061225726.1 | -
Arbutin transport via PEPPyr PTS | Phosphoenolpyruvate [cytosol] + Arbutin [extracellular space] → Arbutin 6-phosphate [cytosol] + Pyruvate [cytosol] | several | - | - | -
L asparagine reversible transport via proton symport | L-Asparagine [extracellular space] + H+ [extracellular space] ⇌ L-Asparagine [cytosol] + H+ [cytosol] | several | - | I6G21_RS05300 | -
Beta Alanine transport in via proton symport | Beta-Alanine [extracellular space] + H+ [extracellular space] → Beta-Alanine [cytosol] + H+ [cytosol] | several | - | WP_081101683.1 | -
R R  butanediol transport | R R 2 3 Butanediol [cytosol] ⇌ R R 2 3 Butanediol [extracellular space] | several | - | - | -
Butanesulfonate transport via ABC system | ATP [cytosol] + H2O [cytosol] + Butanesulfonate [extracellular space] → ADP [cytosol] + H+ [cytosol] + Phosphate [cytosol] + Butanesulfonate [cytosol] | several | - | - | -
Calcium efflux  via ABC system | ATP [cytosol] + Calcium [cytosol] + H2O [cytosol] → ADP [cytosol] + H+ [cytosol] + Phosphate [cytosol] + Calcium [extracellular space] | several | 3.6.3, 3.6.3.8 | WP_061225690.1 | -
Cadmium transport out via ABC system | ATP [cytosol] + Cadmium [cytosol] + H2O [cytosol] → ADP [cytosol] + H+ [cytosol] + Phosphate [cytosol] + Cadmium [extracellular space] | several | 3.6.3.46 | WP_038569906.1 | -
Cadminum transport out via antiport | Cadmium [cytosol] + H+ [extracellular space] + Potassium [extracellular space] → H+ [cytosol] + Potassium [cytosol] + Cadmium [extracellular space] | several | - | WP_081046275.1 | -
Cobalt (Co+2) transport via diffusion (extracellular to cytoplasm) | Co2+ [cytosol] ⇌ Co2+ [extracellular space] | several | - | I6G21_RS05245 | -
Cys Gly transport in via symport | Cys-Gly [extracellular space] + H+ [extracellular space] → Cys-Gly [cytosol] + H+ [cytosol] | several | - | - | -
Cytidine transport in via proton symport | Cytidine [extracellular space] + H+ [extracellular space] → Cytidine [cytosol] + H+ [cytosol] | several | - | - | -
D-alanine transport via proton symport | D-Alanine [extracellular space] + H+ [extracellular space] ⇌ D-Alanine [cytosol] + H+ [cytosol] | several | - | I6G21_RS02225 or I6G21_RS03795 or WP_061225835.1 | -
D-serine transport via proton symport | H+ [extracellular space] + D-Serine [extracellular space] ⇌ H+ [cytosol] + D-Serine [cytosol] | several | - | I6G21_RS02225 or I6G21_RS03795 | -
Ethanesulfonate transport via ABC system | ATP [cytosol] + H2O [cytosol] + Ethanesulfonate [extracellular space] → ADP [cytosol] + H+ [cytosol] + Phosphate [cytosol] + Ethanesulfonate [cytosol] | several | - | - | -
Iron (II) transport via ABC system | ATP [cytosol] + H2O [cytosol] + Fe2+ [extracellular space] → ADP [cytosol] + Fe2+ [cytosol] + H+ [cytosol] + Phosphate [cytosol] | several | - | obgE or WP_058730857.1 | -
Ferric iron uptake, plasma membrane | Fe3+ [extracellular space] → Fe3+ [cytosol] | several | - | WP_061225198.1 and WP_061225199.1 and WP_081101474.1 | -
Iron  III  dicitrate transport via ABC system | ATP [cytosol] + H2O [cytosol] + 2 Citrate [extracellular space] + Fe3+ [extracellular space] → ADP [cytosol] + 2 Citrate [cytosol] + Fe3+ [cytosol] + H+ [cytosol] + Phosphate [cytosol] | several | - | I6G21_RS05260 and WP_081046221.1 and WP_081101644.1 | -
Folate transport via proton simport | H+ [extracellular space] + Folate [extracellular space] ⇌ H+ [cytosol] + Folate [cytosol] | several | - | - | -
D-fructose transport via PEP:Pyr PTS | Phosphoenolpyruvate [cytosol] + D-Fructose [extracellular space] → D-Fructose 1-phosphate [cytosol] + Pyruvate [cytosol] | several | - | WP_058730437.1 | -
Fumarate reversible transport via symport | Fumarate [extracellular space] + H+ [extracellular space] ⇌ Fumarate [cytosol] + H+ [cytosol] | several | - | I6G21_RS07635 or WP_061225651.1 | -
D gluconate transport via proton symport | H+ [extracellular space] + D Gluconate [extracellular space] → H+ [cytosol] + D Gluconate [cytosol] | several | - | I6G21_RS03525 | -
D-gluconate transport via proton symport, reversible | D-Gluconate [extracellular space] + H+ [extracellular space] ⇌ D-Gluconate [cytosol] + H+ [cytosol] | several | - | I6G21_RS03525 | -
L-glutamine transport via ABC system | ATP [cytosol] + H2O [cytosol] + L-Glutamine [extracellular space] → ADP [cytosol] + L-Glutamine [cytosol] + H+ [cytosol] + Phosphate [cytosol] | several | 3.6.3.21 | WP_058730757.1 and I6G21_RS02600 and WP_081101523.1 | -
L-glutamate transport via ABC system | ATP [cytosol] + H2O [cytosol] + L-Glutamate [extracellular space] → ADP [cytosol] + L-Glutamate [cytosol] + H+ [cytosol] + Phosphate [cytosol] | several | 3.6.3.21 | I6G21_RS00635 and WP_058730757.1 | -
L glutamate transport via proton symport  reversible | L-Glutamate [extracellular space] + H+ [extracellular space] ⇌ L-Glutamate [cytosol] + H+ [cytosol] | several | - | WP_099049712.1 | -
Na+/glutamate symport | L-Glutamate [extracellular space] + Sodium [extracellular space] → L-Glutamate [cytosol] + Sodium [cytosol] | several | - | WP_099049712.1 | -
Glycine betaine transport via proton symport, reversible | Glycine betaine [extracellular space] + H+ [extracellular space] ⇌ Glycine betaine [cytosol] + H+ [cytosol] | several | - | WP_061225075.1 or WP_061225450.1 | -
Glycerol transport via uniport (facilitated diffusion) | Glycerol [extracellular space] → Glycerol [cytosol] | several | - | WP_081101467.1 | -
Hexadecanoate transport via proton symport | H+ [periplasm] + Hexadecanoate (n-C16:0) [periplasm] → H+ [cytosol] + Hexadecanoate (n-C16:0) [cytosol] | several | - | WP_061225334.1 | -
Hexanesulfonate transport via ABC system | ATP [cytosol] + H2O [cytosol] + Hexanesulfonate [extracellular space] → ADP [cytosol] + H+ [cytosol] + Phosphate [cytosol] + Hexanesulfonate [cytosol] | several | - | - | -
L histidine reversible transport via proton symport | H+ [extracellular space] + L-Histidine [extracellular space] ⇌ H+ [cytosol] + L-Histidine [cytosol] | several | - | WP_061225726.1 | -
Hydroquinone transport inout via proton symport | H+ [extracellular space] + Hydroquinone [extracellular space] ⇌ H+ [cytosol] + Hydroquinone [cytosol] | several | - | - | -
L isoleucine reversible transport via proton symport | H+ [extracellular space] + L-Isoleucine [extracellular space] ⇌ H+ [cytosol] + L-Isoleucine [cytosol] | several | - | WP_061225383.1 | -
Inositol transport in via proton symport | H+ [extracellular space] + Myo-Inositol [extracellular space] ⇌ H+ [cytosol] + Myo-Inositol [cytosol] | several | - | WP_061225713.1 | -
Isethionate transport via ABC system | ATP [cytosol] + H2O [cytosol] + Isethionate [extracellular space] → ADP [cytosol] + H+ [cytosol] + Phosphate [cytosol] + Isethionate [cytosol] | several | - | - | -
L leucine reversible transport via proton symport | H+ [extracellular space] + L-Leucine [extracellular space] ⇌ H+ [cytosol] + L-Leucine [cytosol] | several | - | WP_061225383.1 | -
L malate reversible transport via proton symport | H+ [extracellular space] + L-Malate [extracellular space] ⇌ H+ [cytosol] + L-Malate [cytosol] | several | - | I6G21_RS07635 or WP_061225651.1 | -
Maltose transport via ABC system | ATP [cytosol] + H2O [cytosol] + Maltose [extracellular space] → ADP [cytosol] + H+ [cytosol] + Maltose [cytosol] + Phosphate [cytosol] | several | 3.6.3.19 | - | -
L-methionine transport via ABC system | ATP [cytosol] + H2O [cytosol] + L-Methionine [extracellular space] → ADP [cytosol] + H+ [cytosol] + L-Methionine [cytosol] + Phosphate [cytosol] | several | - | WP_058730840.1 and WP_061225311.1 and WP_061225312.1 | -
Magnesium transport in/out via permease (no H+) | Magnesium [extracellular space] → Magnesium [cytosol] | several | - | I6G21_RS00590 or I6G21_RS05245 | -
Manganese transport in via proton symport | H+ [extracellular space] + Mn2+ [extracellular space] → H+ [cytosol] + Mn2+ [cytosol] | several | - | I6G21_RS05720 | -
Nitrate transport in via proton symport | Nitrate [cytosol] + H+ [extracellular space] → H+ [cytosol] + Nitrate [extracellular space] | several | - | - | -
O-antigen unit (O5) translocase | H+ [periplasm] + Undecaprenyl diphosphate galactose-rhamnose-mannose-abequose-acetyl [cytosol] → H+ [cytosol] + Undecaprenyl diphosphate galactose-rhamnose-mannose-abequose-acetyl [periplasm] | several | - | - | -
O-antigen unit (O5) translocase | Undecaprenyl diphosphate galactose-rhamnose-mannose-abequose-acetyl [periplasm] → Undecaprenyl diphosphate galactose-rhamnose-mannose-abequose-acetyl [extracellular space] | several | - | - | -
L phenylalanine reversible transport via proton symport | H+ [extracellular space] + L-Phenylalanine [extracellular space] ⇌ H+ [cytosol] + L-Phenylalanine [cytosol] | several | - | WP_061225726.1 | -
Phosphate transport via ABC system | ATP [cytosol] + H2O [cytosol] + Phosphate [extracellular space] → ADP [cytosol] + H+ [cytosol] + 2 Phosphate [cytosol] | several | 3.6.3.27 | pstB | -
Raffinose transport in via proton symport | H+ [extracellular space] + Raffinose [extracellular space] → H+ [cytosol] + Raffinose [cytosol] | several | - | - | -
Riboflavin transport in via proton symport | H+ [extracellular space] + Riboflavin [extracellular space] → H+ [cytosol] + Riboflavin [cytosol] | several | - | - | -
L serine reversible transport via proton symport | H+ [extracellular space] + L-Serine [extracellular space] ⇌ H+ [cytosol] + L-Serine [cytosol] | several | - | I6G21_RS03795 | -
SKMt2 | H+ [extracellular space] + Shikimate [extracellular space] ⇌ H+ [cytosol] + Shikimate [cytosol] | several | - | WP_081101509.1 | -
Sulfate transport in via proton symport | H+ [extracellular space] + Sulfate [extracellular space] → H+ [cytosol] + Sulfate [cytosol] | several | - | WP_099049753.1 | -
Spermidine transport via ABC system | ATP [cytosol] + H2O [cytosol] + Spermidine [extracellular space] → ADP [cytosol] + H+ [cytosol] + Phosphate [cytosol] + Spermidine [cytosol] | several | 3.6.3.31 | - | -
Sucrose transport via PEP:Pyr PTS | Phosphoenolpyruvate [cytosol] + Sucrose [extracellular space] → Pyruvate [cytosol] + Sucrose 6-phosphate [cytosol] | several | - | I6G21_RS01495 | -
Sulfoacetate transport via ABC system | ATP [cytosol] + H2O [cytosol] + Sulfoacetate [extracellular space] → ADP [cytosol] + H+ [cytosol] + Phosphate [cytosol] + Sulfoacetate [cytosol] | several | - | - | -
Tartrate/succinate antiporter | Succinate [cytosol] + L-tartrate [extracellular space] ⇌ L-tartrate [cytosol] + Succinate [extracellular space] | several | - | WP_061225201.1 | -
Thymidine transport in via proton symport | H+ [extracellular space] + Thymidine [extracellular space] → H+ [cytosol] + Thymidine [cytosol] | several | - | - | -
Thymine transport inout via proton symport | H+ [extracellular space] + Thymine [extracellular space] ⇌ H+ [cytosol] + Thymine [cytosol] | several | - | - | -
L threonine reversible transport via proton symport | H+ [extracellular space] + L-Threonine [extracellular space] ⇌ H+ [cytosol] + L-Threonine [cytosol] | several | - | WP_055684249.1 | -
L tryptophan reversible transport via proton symport | H+ [extracellular space] + L-Tryptophan [extracellular space] ⇌ H+ [cytosol] + L-Tryptophan [cytosol] | several | - | WP_061225726.1 | -
L tyrosine reversible transport via proton symport | H+ [extracellular space] + L-Tyrosine [extracellular space] ⇌ H+ [cytosol] + L-Tyrosine [cytosol] | several | - | WP_061225726.1 | -
Uracil transport in via proton symport | H+ [extracellular space] + Uracil [extracellular space] → H+ [cytosol] + Uracil [cytosol] | several | - | WP_061225700.1 | -
Urate permease | H+ [extracellular space] + Urate [extracellular space] ⇌ H+ [cytosol] + Urate [cytosol] | several | - | WP_099049752.1 | -
L valine reversible transport via proton symport | H+ [extracellular space] + L-Valine [extracellular space] ⇌ H+ [cytosol] + L-Valine [cytosol] | several | - | WP_061225383.1 | -
Xanthine transport in via proton symport | H+ [extracellular space] + Xanthine [extracellular space] → H+ [cytosol] + Xanthine [cytosol] | several | - | WP_099049752.1 | -
Citrate transport in via Zn complex | Citrate [extracellular space] + H+ [extracellular space] + Zinc [extracellular space] → Citrate [cytosol] + H+ [cytosol] + Zinc [cytosol] | several | - | - | -
Zinc transport out via antiport | Zinc [cytosol] + H+ [extracellular space] + Potassium [extracellular space] → H+ [cytosol] + Potassium [cytosol] + Zinc [extracellular space] | several | - | WP_081046275.1 | -
Copper transport via ABC system | ATP [cytosol] + H2O [cytosol] + Cu2+ [extracellular space] → ADP [cytosol] + Cu2+ [cytosol] + H+ [cytosol] + Phosphate [cytosol] | several | 3.6.3.4 | I6G21_RS08110 | -
Copper export via ATPase | ATP [cytosol] + Cu2+ [cytosol] + H2O [cytosol] → ADP [cytosol] + H+ [cytosol] + Phosphate [cytosol] + Cu2+ [extracellular space] | several | 3.6.3.4 | I6G21_RS08105 or I6G21_RS08125 or I6G21_RS08110 or WP_061225319.1 or WP_061225551.1 | -